L-histidine biosynthesis in Evtepia gabavorous

Class: Amino-acid biosynthesis. Proteins placed by automatic annotation (unreviewed entries).

Sub-pathway: L-histidine from 5-phospho-alpha-D-ribose 1-diphosphate
Step 1 of 9: ATP phosphoribosyltransferase (EC 2.4.2.17). Genes: hisG (DV520_05145, A0A3E2B496)
  1-(5-phospho-beta-D-ribosyl)-ATP + diphosphate = 5-phospho-alpha-D-ribose 1-diphosphate + ATP [RHEA:18473]
Step 3 of 9: phosphoribosyl-AMP cyclohydrolase (EC 3.5.4.19); phosphoribosyl-ATP diphosphatase (EC 3.6.1.31). Genes: hisI (DV520_05180, A0A3E2B4E4)
  1-(5-phospho-beta-D-ribosyl)-5'-AMP + H2O = 1-(5-phospho-beta-D-ribosyl)-5-[(5-phospho-beta-D-ribosylamino)methylideneamino]imidazole-4-carboxamide [RHEA:20049]
  1-(5-phospho-beta-D-ribosyl)-ATP + H2O = 1-(5-phospho-beta-D-ribosyl)-5'-AMP + diphosphate + H(+) [RHEA:22828]
Step 4 of 9: 1-(5-phosphoribosyl)-5-[(5-phosphoribosylamino)methylideneamino]imidazole-4-carboxamide isomerase (EC 5.3.1.16). Genes: hisA (DV520_05170, A0A3E2B4C6)
  1-(5-phospho-beta-D-ribosyl)-5-[(5-phospho-beta-D-ribosylamino)methylideneamino]imidazole-4-carboxamide = 5-[(5-phospho-1-deoxy-D-ribulos-1-ylimino)methylamino]-1-(5-phospho-beta-D-ribosyl)imidazole-4-carboxamide [RHEA:15469]
Step 5 of 9: imidazole glycerol-phosphate synthase (EC 4.3.2.10). Genes: hisF (DV520_05175, A0A3E2B498)
  5-[(5-phospho-1-deoxy-D-ribulos-1-ylimino)methylamino]-1-(5-phospho-beta-D-ribosyl)imidazole-4-carboxamide + L-glutamine = D-erythro-1-(imidazol-4-yl)glycerol 3-phosphate + 5-amino-1-(5-phospho-beta-D-ribosyl)imidazole-4-carboxamide + L-glutamate + H(+) [RHEA:24793]
Step 5 of 9: imidazole glycerol-phosphate synthase (EC 4.3.2.10); glutaminase (EC 3.5.1.2). Genes: hisH (DV520_05165, A0A3E2B495)
  5-[(5-phospho-1-deoxy-D-ribulos-1-ylimino)methylamino]-1-(5-phospho-beta-D-ribosyl)imidazole-4-carboxamide + L-glutamine = D-erythro-1-(imidazol-4-yl)glycerol 3-phosphate + 5-amino-1-(5-phospho-beta-D-ribosyl)imidazole-4-carboxamide + L-glutamate + H(+) [RHEA:24793]
  L-glutamine + H2O = L-glutamate + NH4(+) [RHEA:15889]
Step 6 of 9: imidazoleglycerol-phosphate dehydratase (EC 4.2.1.19). Genes: hisB (DV520_05160, A0A3E2B492)
  D-erythro-1-(imidazol-4-yl)glycerol 3-phosphate = 3-(imidazol-4-yl)-2-oxopropyl phosphate + H2O [RHEA:11040]
Step 7 of 9: histidinol-phosphate transaminase (EC 2.6.1.9). Genes: hisC (DV520_05155, A0A3E2B4D1)
  L-histidinol phosphate + 2-oxoglutarate = 3-(imidazol-4-yl)-2-oxopropyl phosphate + L-glutamate [RHEA:23744]
Step 8 of 9: histidinol-phosphatase (EC 3.1.3.15). Genes: DV520_07135 (A0A3E2B3E2)
  L-histidinol phosphate + H2O = L-histidinol + phosphate [RHEA:14465]
Step 9 of 9: histidinol dehydrogenase (EC 1.1.1.23). Genes: hisD (DV520_05150, A0A3E2B490)
  L-histidinol + 2 NAD(+) + H2O = L-histidine + 2 NADH + 3 H(+) [RHEA:20641]
